One subsystem of KBase model GCF_000968175.1, a genome-scale metabolic model of Xenorhabdus poinarii G6: 26 reactions and 24 genes.
The model file names no subsystems; reactions are grouped by the subsystem or pathway that their identifiers have in BiGG, VMH, KEGG or MetaCyc, so a group may be only a fragment of its pathway.

1. Spermidine acetyltransferase (N8), EC 2.3.1.57
   Acetyl-CoA + Spermidine → CoA + H+ + N8-Acetylspermidine  (cytosol)
   Genes: XPG1_RS06565

2. Proline dehydrogenase, EC 1.5.99.8
   FAD + L-Proline ⇌ FADH2 + 1-Pyrroline-5-carboxylate  (cytosol)
   Genes: XPG1_RS09115

3. L-Proline:NADP+ 5-oxidoreductase, EC 1.5.1.2
   NADP + L-Proline ⇌ NADPH + 2 H+ + 1-Pyrroline-5-carboxylate  (cytosol)
   Genes: XPG1_RS11425

4. L-Proline:NAD+ 5-oxidoreductase, EC 1.5.1.2
   NAD + L-Proline ⇌ NADH + 2 H+ + 1-Pyrroline-5-carboxylate  (cytosol)
   Genes: XPG1_RS11425

5. N2-Acetyl-L-ornithine:2-oxoglutarate aminotransferase, EC 2.6.1.11
   2-Oxoglutarate + N-Acetylornithine ⇌ L-Glutamate + 2-Acetamido-5-oxopentanoate  (cytosol)
   Genes: XPG1_RS14215 and XPG1_RS16845

6. N2-succinyl-L-ornithine:2-oxoglutarate 5-aminotransferase, EC 2.6.1.13, 2.6.1.81
   2-Oxoglutarate + N2-Succinyl-L-ornithine ⇌ L-Glutamate + N-Succinyl-L-glutamate 5-semialdehyde  (cytosol)
   Genes: XPG1_RS05465

7. ATP:L-glutamate 5-phosphotransferase, EC 2.7.2.11
   ATP + L-Glutamate ⇌ ADP + L-Glutamyl 5-phosphate  (cytosol)
   Genes: XPG1_RS11245

8. L-glutamate-5-semialdehyde:NADP+ 5-oxidoreductase (phosphorylating), EC 1.2.1.41
   NADPH + H+ + L-Glutamyl 5-phosphate → NADP + Phosphate + L-Glutamate5-semialdehyde  (cytosol)
   Genes: XPG1_RS11240

9. L-glutamate 5-semialdehyde dehydratase (spontaneous)
   L-Glutamate5-semialdehyde → H2O + H+ + 1-Pyrroline-5-carboxylate  (cytosol)

10. L-Glutamate 5-semialdehyde:NAD+ oxidoreductase, EC 1.2.1.88, 1.5.1.12
   H2O + NAD + L-Glutamate5-semialdehyde → NADH + L-Glutamate + 2 H+  (cytosol)
   Genes: XPG1_RS09115

11. Acetyl-CoA:L-glutamate N-acetyltransferase, EC 2.3.1.1
   Acetyl-CoA + L-Glutamate → CoA + H+ + N-Acetyl-L-glutamate  (cytosol)
   Genes: XPG1_RS14675 and XPG1_RS01195

12. ATP:N-acetyl-L-glutamate 5-phosphotransferase, EC 2.7.2.8
   ATP + N-Acetyl-L-glutamate ⇌ ADP + n-acetylglutamyl-phosphate  (cytosol)
   Genes: XPG1_RS16245

13. N-acetyl-L-glutamate-5-semialdehyde:NADP+ 5-oxidoreductase (phosphrylating), EC 1.2.1.38
   NADPH + H+ + n-acetylglutamyl-phosphate → NADP + Phosphate + 2-Acetamido-5-oxopentanoate  (cytosol)
   Genes: XPG1_RS16250

14. N-succinyl-L-glutamate amidohydrolase, EC 3.5.1.96
   H2O + N-Succinyl-L-glutamate ⇌ L-Glutamate + Succinate  (cytosol)
   Genes: XPG1_RS05485

15. N-succinyl-L-glutamate 5-semialdehyde:NAD+ oxidoreductase, EC 1.2.1.-, 1.2.1.71
   H2O + NAD + N-Succinyl-L-glutamate 5-semialdehyde → NADH + 2 H+ + N-Succinyl-L-glutamate  (cytosol)
   Genes: XPG1_RS05475

16. L-arginine carboxy-lyase (agmatine-forming), EC 4.1.1.19
   L-Arginine + H+ → CO2 + Agmatine  (cytosol)
   Genes: XPG1_RS08665 or XPG1_RS02890

17. Agmatine amidinohydrolase, EC 3.5.3.11
   H2O + Agmatine → Urea + Putrescine  (cytosol)
   Genes: XPG1_RS02895

18. succinyl-CoA:L-arginine N2-succinyltransferase, EC 2.3.1.109
   L-Arginine + Succinyl-CoA → CoA + H+ + N2-Succinyl-L-arginine  (cytosol)
   Genes: XPG1_RS05470

19. N2-succinyl-L-arginine iminohydrolase (decarboxylating), EC 2.6.1.69, 3.5.3.23
   2 H2O + 2 H+ + N2-Succinyl-L-arginine → CO2 + 2 NH3 + N2-Succinyl-L-ornithine  (cytosol)
   Genes: XPG1_RS05480

20. N2-Acetyl-L-ornithine amidohydrolase, EC 3.5.1.14, 3.5.1.16
   H2O + N-Acetylornithine ⇌ Acetate + Ornithine  (cytosol)
   Genes: XPG1_RS16255

21. Carbamoyl-phosphate:L-ornithine carbamoyltransferase, EC 2.1.3.3
   Ornithine + Carbamoylphosphate → Phosphate + H+ + Citrulline  (cytosol)
   Genes: XPG1_RS15175

22. L-ornithine carboxy-lyase (putrescine-forming), EC 4.1.1.17
   Ornithine + H+ → CO2 + Putrescine  (cytosol)

23. trans-4-Hydroxy-L-proline:(acceptor) oxidoreductase, EC 1.5.-.-
   FAD + trans-4-Hydroxy-L-proline ⇌ FADH2 + 3-Hydroxy-L-1-pyrroline-5-carboxylate  (cytosol)
   Genes: XPG1_RS09115

24. 4-Aminobutyraldehyde:NAD+ oxidoreductase, EC 1.2.1.3
   H2O + NADP + 4-Aminobutanal → NADPH + 2 H+ + GABA  (cytosol)
   Genes: XPG1_RS11585 and XPG1_RS11575

25. 4-aminobutanal:NAD+ 1-oxidoreductase, EC 1.2.1.-, 1.2.1.19, 1.2.1.3
   H2O + NAD + 4-Aminobutanal → NADH + 2 H+ + GABA  (cytosol)
   Genes: XPG1_RS11585 and XPG1_RS11575

26. Urea-1-carboxylate amidohydrolase, EC 3.5.1.54
   H2O + 3 H+ + Allophanate → 2 CO2 + 2 NH3  (cytosol)
   Genes: XPG1_RS13755

Subsystem: Arginine and proline metabolism